EMBL GEMs Chryseobacterium bovis DSM 19482: Alanine and Aspartate Metabolism
Organism: Chryseobacterium bovis DSM 19482
7 reactions and 7 genes.
The model file names no subsystems; reactions are grouped by the subsystem or pathway that their identifiers have in BiGG, VMH, KEGG or MetaCyc, so a group may be only a fragment of its pathway.

reaction | equation | compartment | EC | gene rule | PMID
ALAR: Alanine racemase | L-Alanine ⇌ D-Alanine | cytosol | 5.1.1.1 | WP_076782920.1 | -
ALATA_L: L-alanine transaminase | 2-Oxoglutarate + L-Alanine ⇌ L-Glutamate + Pyruvate | cytosol | 2.6.1.2 | WP_076782360.1 | -
ASPTA: Aspartate transaminase | 2-Oxoglutarate + L-Aspartate ⇌ L-Glutamate + Oxaloacetate | cytosol | 2.6.1.1 | WP_076782112.1 or WP_076782360.1 | -
ASNNpp: L-asparaginase | L-Asparagine + H2O → L-Aspartate + Ammonium | periplasm | 3.5.1.38 | WP_076782972.1 | -
ASNN: L-asparaginase | L-Asparagine + H2O → L-Aspartate + Ammonium | cytosol | 3.5.1.38 | WP_076782816.1 or WP_076782972.1 | -
ASNS1: Asparagine synthase (glutamine-hydrolysing) | L-Aspartate + ATP + L-Glutamine + H2O → AMP + L-Asparagine + L-Glutamate + H+ + Diphosphate | cytosol | 6.3.5.4 | WP_076784275.1 | -
ASPT: L-aspartase | L-Aspartate → Fumarate + Ammonium | cytosol | 4.3.1.1 | WP_076782088.1 | -